Polypeptide chain elongation in Alteracholeplasma palmae J233

Class: Protein biosynthesis. Proteins placed by automatic annotation (unreviewed entries).

Other members. Genes: efp (BN85407240, U4KRM6)
